Organism: Manihot esculenta
Source: MapMan bin assignment (MapMan store resource 540)

Component LUG/LUH (10):
LOC110603066, LOC110603614, LOC110610500, LOC110611928, LOC110620604, LOC110623570, LOC110630056, manes.11g082800, manes.15g052600, manes.16g029200

Adapter component SEU/SLK (5):
- LOC110606504 (transcriptional corepressor SEUSS)
- LOC110618277 (probable transcriptional regulator SLK2)
- LOC110600632 (probable transcriptional regulator SLK2)
- LOC110629464 (transcriptional corepressor SEUSS)
- LOC110606992 (transcriptional corepressor SEUSS)

MapMan bin: RNA biosynthesis > transcriptional regulation > transcriptional repression > LEUNIG-SEUSS repressor complex
Identifier: 15.5.51.6
Parent bin: RNA biosynthesis > transcriptional regulation > transcriptional repression
Child terms with annotated genes: RNA biosynthesis > transcriptional regulation > transcriptional repression > LEUNIG-SEUSS repressor complex > component LUG/LUH (10); RNA biosynthesis > transcriptional regulation > transcriptional repression > LEUNIG-SEUSS repressor complex > adapter component SEU/SLK (5)
